Organism: Stutzerimonas nosocomialis. Proteins placed by automatic annotation (unreviewed entries).

Sub-pathway: protein N(6)-(lipoyl)lysine from octanoyl-[acyl-carrier-protein]
Step 1 of 2: lipoyl(octanoyl) transferase (EC 2.3.1.181). Genes: lipB (DN820_05925, A0A5R9QI48)
  octanoyl-[ACP] + L-lysyl-[protein] = N(6)-octanoyl-L-lysyl-[protein] + holo-[ACP] + H(+) [RHEA:17665]
Step 2 of 2: lipoyl synthase (EC 2.8.1.8). Genes: lipA (DN820_05930, A0A5R9QH77)
  [[Fe-S] cluster scaffold protein carrying a second [4Fe-4S](2+) cluster] + N(6)-octanoyl-L-lysyl-[protein] + 2 oxidized [2Fe-2S]-[ferredoxin] + 2 S-adenosyl-L-methionine + 4 H(+) = [[Fe-S] cluster scaffold protein] + N(6)-[(R)-dihydrolipoyl]-L-lysyl-[protein] + 4 Fe(3+) + 2 hydrogen sulfide + 2 5'-deoxyadenosine + 2 L-methionine + 2 reduced [2Fe-2S]-[ferredoxin] [RHEA:16585]

Pathway: protein lipoylation via endogenous pathway (protein modification) in Stutzerimonas nosocomialis.
